CDP-diacylglycerol biosynthesis II

Organism: Zea mays CML247
Source: MaizeGDB_E2P2_CML247 E2P2 pathway table (computationally predicted pathway/genome database)

Identifier: PWY0-1319
Pathway class: CDP-diacylglycerol Biosynthesis
Part of: phosphatidylglycerol biosynthesis I (plastidic)
Linked pathways: glycerone phosphate -> glycolysis I (from glucose 6-phosphate); a CDP-diacylglycerol -> cardiolipin biosynthesis I -> phosphatidylserine and phosphatidylethanolamine biosynthesis I
Evidence in the reference record: experimental

Summary (from the reference record of this pathway):
This pathway occurs in the plastid. It supplies CDP-diacylglycerol for phosphatidylglycerol biosynthesis. Plastid envelop and thylakoid membranes are predominated by glycolipids. Phosphatidylglycerol is the the only phospholipid found in chloroplast thylakoids, and is critical for the structural and functional integrity of the thylakoid membranes. Note that this pathway is different from CDP-diacylglycerol biosynthesis I. For the two acyl transfer reactions, the acyl donors are acyl-ACP, not acyl-CoA. In this pathway, phosphatidylglycerol is assembled de novo from the newly synthesized fatty acids (acyl-ACPs) within the plastid. It is also referred as the prokaryotic pathway. In Arabidopsis, this pathway accounts for about 85% of phosphatidylglycerol in the plastid.

Reaction steps:
1. glycerone phosphate + NAD(P)H + H+ => sn-glycerol 3-phosphate + NAD(P)+ (EC 1.1.1.94; GLYC3PDEHYDROGBIOSYN-RXN)
   no enzyme is linked to this step in the database
2. an acyl-[acyl-carrier protein] + sn-glycerol 3-phosphate => a 2-lysophosphatidate + a soluble [acyl-carrier protein] (EC 2.3.1.15; RXN-10462)
   enzyme: glycerol-3-phosphate 1-O-acyltransferase, encoded by Zm00023ab006190, Zm00023ab025630, Zm00023ab050220, Zm00023ab058380, Zm00023ab065420, Zm00023ab118700, Zm00023ab130940, Zm00023ab140730, Zm00023ab151450, Zm00023ab163380, Zm00023ab177810, Zm00023ab231000, Zm00023ab298470, Zm00023ab332780, Zm00023ab358280, Zm00023ab361990, Zm00023ab369780, Zm00023ab407100
3. a 2-lysophosphatidate + an acyl-[acyl-carrier protein] => a phosphatidate + a soluble [acyl-carrier protein] (EC 2.3.1.51; 1-ACYLGLYCEROL-3-P-ACYLTRANSFER-RXN)
   enzyme: 1-acylglycerol-3-phosphate O-acyltransferase, encoded by Zm00023ab106120, Zm00023ab118000, Zm00023ab155360, Zm00023ab170350, Zm00023ab227010, Zm00023ab300920
4. CTP + a phosphatidate + H+ => a CDP-diacylglycerol + diphosphate (EC 2.7.7.41; CDPDIGLYSYN-RXN)
   enzyme: phosphatidate cytidylyltransferase, encoded by Zm00023ab101020, Zm00023ab102990, Zm00023ab156760, Zm00023ab207270, Zm00023ab214750, Zm00023ab237370, Zm00023ab381610

Genes (31): Zm00023ab006190, Zm00023ab025630, Zm00023ab050220, Zm00023ab058380, Zm00023ab065420, Zm00023ab118700, Zm00023ab130940, Zm00023ab140730, Zm00023ab151450, Zm00023ab163380, Zm00023ab177810, Zm00023ab231000, Zm00023ab298470, Zm00023ab332780, Zm00023ab358280, Zm00023ab361990, Zm00023ab369780, Zm00023ab407100, Zm00023ab106120, Zm00023ab118000, Zm00023ab155360, Zm00023ab170350, Zm00023ab227010, Zm00023ab300920, Zm00023ab101020, Zm00023ab102990, Zm00023ab156760, Zm00023ab207270, Zm00023ab214750, Zm00023ab237370, Zm00023ab381610
